Pathway: Galactose metabolism - Mycolicibacterium diernhoferi
KEGG pathway mdf00052
Organism: Mycolicibacterium diernhoferi (Prokaryotes > Bacteria > Actinomycetota > Mycolicibacterium)
Projected from a reference pathway through KEGG orthologs, so not all of it need apply to this organism.
Class: Metabolism > Carbohydrate metabolism

Galactose degradation, Leloir pathway, galactose => alpha-D-glucose-1P (module M00632, complete in this genome)
Step 1: D-Galactose <=> alpha-D-Galactose (R10619, EC 5.1.3.3). Catalysed by aldose 1-epimerase: K0O62_03425, K0O62_08425.
Step 2: alpha-D-Galactose => alpha-D-Galactose 1-phosphate. ATP + alpha-D-Galactose <=> ADP + alpha-D-Galactose 1-phosphate (R01092, EC 2.7.1.6). Catalysed by galactokinase: K0O62_08430.
Step 3: alpha-D-Galactose 1-phosphate + UDP-glucose <=> UDP-alpha-D-galactose + D-Glucose 1-phosphate. UDP-glucose + alpha-D-Galactose 1-phosphate <=> D-Glucose 1-phosphate + UDP-alpha-D-galactose (R00955, EC 2.7.7.12). Catalysed by UDPglucose--hexose-1-phosphate uridylyltransferase: galT (K0O62_08435).
Step 4: UDP-alpha-D-galactose <=> UDP-glucose. UDP-glucose <=> UDP-alpha-D-galactose (R00291, EC 5.1.3.2). Catalysed by UDP-glucose 4-epimerase: K0O62_04370, galE (K0O62_26410).

Further reactions
* UDP-alpha-D-galactose <=> UDP-alpha-D-galactofuranose (R00505, EC 5.4.99.9). Catalysed by UDP-galactopyranose mutase: glf (K0O62_27675).
* D-Tagatose 6-phosphate <=> D-Tagatose 1,6-bisphosphate. D-Tagatose 6-phosphate + ATP <=> D-Tagatose 1,6-bisphosphate + ADP (R03236, EC 2.7.1.11). Catalysed by 6-phosphofructokinase 2: K0O62_06345; ATP-dependent phosphofructokinase / diphosphate-dependent phosphofructokinase: K0O62_10615.
* D-Tagatose 6-phosphate <=> D-Tagatose 1,6-bisphosphate. CTP + D-Tagatose 6-phosphate <=> CDP + D-Tagatose 1,6-bisphosphate (R03237, EC 2.7.1.11). Catalysed by 6-phosphofructokinase 2: K0O62_06345.
* D-Tagatose 6-phosphate <=> D-Tagatose 1,6-bisphosphate. UTP + D-Tagatose 6-phosphate <=> UDP + D-Tagatose 1,6-bisphosphate (R03238, EC 2.7.1.11). Catalysed by 6-phosphofructokinase 2: K0O62_06345.
* D-Tagatose 6-phosphate <=> D-Tagatose 1,6-bisphosphate. ITP + D-Tagatose 6-phosphate <=> IDP + D-Tagatose 1,6-bisphosphate (R03239, EC 2.7.1.11). Catalysed by 6-phosphofructokinase 2: K0O62_06345.
* D-Galactose <=> D-Tagatose (R13545, EC 5.3.1.4). Catalysed by L-arabinose isomerase: araA (K0O62_08495).
* Lactose => alpha-D-Glucose + D-Galactose. Lactose + H2O <=> alpha-D-Glucose + D-Galactose (R01678, EC 3.2.1.23). Catalysed by beta-galactosidase: K0O62_24270.
* alpha-D-Glucose <=> alpha-D-Glucose 6-phosphate. ATP + alpha-D-Glucose <=> ADP + alpha-D-Glucose 6-phosphate (R01786, EC 2.7.1.2). Catalysed by glucokinase: K0O62_05515.
* Galactan => D-Galactose. Galactan + H2O <=> D-Galactose + Galactan (R01105, EC 3.2.1.23). Catalysed by beta-galactosidase: K0O62_24270.
* Sucrose => D-Glucose + D-Fructose. Sucrose + H2O <=> D-Fructose + D-Glucose (R00801, EC 3.2.1.20). Catalysed by alpha-glucosidase: K0O62_19840.
* D-Glucose 1-phosphate <=> UDP-glucose. UTP + D-Glucose 1-phosphate <=> Diphosphate + UDP-glucose (R00289, EC 2.7.7.9). Catalysed by UTP--glucose-1-phosphate uridylyltransferase: K0O62_23475.
* D-Glucose 1-phosphate <=> alpha-D-Glucose 6-phosphate (R00959, EC 5.4.2.2). Catalysed by phosphoglucomutase: pgm (K0O62_09600).

Modules complete in this genome
* Galactose degradation, Leloir pathway, galactose => alpha-D-glucose-1P (M00632)
* UDP-Gal biosynthesis, Gal => UDP-Gal (M00554)
* UDP-Galf biosynthesis, UDP-Glc => UDP-Galf (M01004)
